Monobactam biosynthesis - Weissella cibaria
KEGG pathway wcb00261
Organism: Weissella cibaria (Prokaryotes > Bacteria > Bacilli > Weissella)
Projected from a reference pathway through KEGG orthologs, so not all of it need apply to this organism.
Class: Metabolism > Biosynthesis of other secondary metabolites

Monobactams are beta-lactam antibiotics containing a monocyclic beta-lactam nucleus, which is structurally different from penicillin and cephalosporin core structures with another fused ring. This diagram shows biosynthesis of nocardicin A, a naturally occurring monobactam, via the pentapeptide formed by condensation of L-4-hydroxyphenylglycine (L-pHPG), L-arginine and L-serine. Other naturally occurring monobactams are also shown but the biosynthetic pathway is not yet fully characterized. Sulfazecin and other 3-aminomonobactamic acid derivatives are derived from serine or threonine, and tabtoxinine-beta-lactam is a phytotoxin. Aztreonam, a synthetic monobactam originally isolated as SQ 26,180 from Chromobacterium violaceum, is the first clinically used monobactam.

[Reactions]
  L-Aspartate => 4-Phospho-L-aspartate. ATP + L-Aspartate <=> ADP + 4-Phospho-L-aspartate (R00480, EC 2.7.2.4). Catalysed by aspartate kinase: AO080_09865.
  Pyruvate + L-Aspartate 4-semialdehyde => (2S,4S)-4-Hydroxy-2,3,4,5-tetrahydrodipicolinate. L-Aspartate 4-semialdehyde + Pyruvate <=> (2S,4S)-4-Hydroxy-2,3,4,5-tetrahydrodipicolinate + H2O (R10147, EC 4.3.3.7). Catalysed by 4-hydroxy-tetrahydrodipicolinate synthase: AO080_09840.
  (2S,4S)-4-Hydroxy-2,3,4,5-tetrahydrodipicolinate => 2,3,4,5-Tetrahydrodipicolinate. 2,3,4,5-Tetrahydrodipicolinate + NAD+ + H2O <=> (2S,4S)-4-Hydroxy-2,3,4,5-tetrahydrodipicolinate + NADH + H+ (R04198, EC 1.17.1.8). Catalysed by 4-hydroxy-tetrahydrodipicolinate reductase: AO080_09835.
  (2S,4S)-4-Hydroxy-2,3,4,5-tetrahydrodipicolinate => 2,3,4,5-Tetrahydrodipicolinate. 2,3,4,5-Tetrahydrodipicolinate + NADP+ + H2O <=> (2S,4S)-4-Hydroxy-2,3,4,5-tetrahydrodipicolinate + NADPH + H+ (R04199, EC 1.17.1.8). Catalysed by 4-hydroxy-tetrahydrodipicolinate reductase: AO080_09835.

[Other genes on the map]
  AO080_09825: aspartate-semialdehyde dehydrogenase [K00133; EC 1.2.1.11]

[Compounds on the reference map, across all species]
S-Adenosyl-L-methionine; Pyruvate; L-Aspartate; Sulfate; L-Arginine; L-Serine; L-Tyrosine; L-Threonine; Adenylyl sulfate; L-Aspartate 4-semialdehyde; Isonocardicin A; 3-(4-Hydroxyphenyl)pyruvate; Nocardicin E; Nocardicin A; 4-Phospho-L-aspartate; (S)-4-Hydroxymandelate; 4-Hydroxyphenylglyoxylate; 2,3,4,5-Tetrahydrodipicolinate; N-Acetyl-L-2-amino-6-oxopimelate; L-4-Hydroxyphenylglycine; SQ 26180; Nocardicin C; Isonocardicin C; Nocardicin G; (2S,4S)-4-Hydroxy-2,3,4,5-tetrahydrodipicolinate; C20911; C20912; C20913; C20914; C20915; C20916; Tabtoxin; Tabtoxinine-beta-lactam; Isotabtoxin; Tabtoxinine-delta-lactam; N1-Acetyl-tabtoxinine-beta-lactam; Sulfazecin; MM 42842; 3alpha-Hydroxy-3-aminoacylmonobactamic acid

[Related pathways]
  Alanine, aspartate and glutamate metabolism; Glycine, serine and threonine metabolism; Lysine biosynthesis; Phenylalanine, tyrosine and tryptophan biosynthesis
